A KEGG organism pathway
Organism: Pseudomonas umsongensis (Prokaryotes > Bacteria > other Gammaproteobacteria > Pseudomonas)
Projected from a reference pathway through KEGG orthologs, so not all of it need apply to this organism.
Only part of this genome's gene assignments is listed here.

## Genes
- HGP31_26085: phospho-N-acetylmuramoyl-pentapeptide-transferase [K01000; EC 2.7.8.13]
- alr (HGP31_00030): alanine racemase [K01775; EC 5.1.1.1]
- HGP31_26060: D-alanine--D-alanine ligase [K01921; EC 6.3.2.4]
- ddlA (HGP31_26485): D-alanine--D-alanine ligase [K01921; EC 6.3.2.4]
- HGP31_26090: UDP-N-acetylmuramoyl-tripeptide--D-alanyl-D-alanine ligase [K01929; EC 6.3.2.10]
- murG (HGP31_26070): undecaprenyldiphospho-muramoylpentapeptide beta-N-acetylglucosaminyltransferase [K02563; EC 2.4.1.227]
- HGP31_20045: M15 family metallopeptidase [K08641; EC 3.4.13.22]

The pathway described above: Vancomycin resistance - Pseudomonas umsongensis
KEGG pathway pum01502
Class: Human Diseases > Drug resistance: antimicrobial
